Coenzymes and prosthetic groups in Jannaschia seosinensis CECT 7799
Subsystem of EMBL GEMs Jannaschia seosinensis CECT 7799, a genome-scale metabolic model of Jannaschia seosinensis CECT 7799. It holds 3 reactions and 2 genes.
The model file names no subsystems; reactions are grouped by the subsystem or pathway that their identifiers have in BiGG, VMH, KEGG or MetaCyc, so a group may be only a fragment of its pathway.

1. Uroporphyrinogen methyltransferase (UPP3MT_2), EC 2.1.1.107
   2 S-Adenosyl-L-methionine + Uroporphyrinogen III → 2 S-Adenosyl-L-homocysteine + 2 H+ + Dihydrosirohydrochlorin  (cytosol)
   Genes: WP_055664909.1

2. Sirohydrochlorin dehydrogenase  NAD (SHCHD2_1), EC 1.3.1.76
   NAD+ + Dihydrosirohydrochlorin → H+ + NADH + Sirohydrochlorin  (cytosol)

3. Sirohydrochlorin ferrochetalase (SHCHF_2), EC 4.99.1.4
   Fe2+ + Sirohydrochlorin → 2 H+ + Siroheme  (cytosol)
   Genes: WP_055662026.1

Genes: WP_055662026.1, WP_055664909.1